TSHR
Organism: Bos taurus
Protein name: Thyrotropin receptor

Ligands in cell-cell communication lists:
1. CGA (Glycoprotein hormones alpha chain): listed by ConnectomeDB2025; inferred from the human pair; PMID 7919997
2. FN1 (Fibronectin): listed by ConnectomeDB2025; inferred from the human pair; PMID 11981027
3. GPB5: listed by ConnectomeDB2025; inferred from the human pair; PMID 16210345
4. GPHA2: listed by ConnectomeDB2025; inferred from the human pair; PMID 12045258
5. TSHB (Thyrotropin subunit beta): listed by ConnectomeDB2025; inferred from the human pair; PMID 15571461, 2558651